Gut microbiome atlas model msp_0701: Phenylalanine, tyrosine and tryptophan biosynthesis
Organism: unclassified Pseudoflavonifractor (metagenomic species pangenome msp_0701)
11 reactions.
The model file names no subsystems; reactions are grouped by the subsystem or pathway that their identifiers have in BiGG, VMH, KEGG or MetaCyc, so a group may be only a fragment of its pathway.

1. L-Arogenate hydro-lyase (decarboxylating), EC 4.2.1.51, 4.2.1.91
   H+ + Pretyrosine => H2O + CO2 + L-Phenylalanine  (cytosol)

2. Phosphoenolpyruvate:D-erythrose-4-phosphate, EC 2.5.1.54, 4.1.2.15
   H2O + Phosphoenolpyruvate + D-Erythrose4-phosphate => Phosphate + H+ + DAHP  (cytosol)

3. 2-Dehydro-3-deoxy-D-arabino-heptonate 7-phosphate phosphate-lyase, EC 4.2.3.4, 4.6.1.3
   DAHP => Phosphate + H+ + 5-Dehydroquinate  (cytosol)

4. 3-Dehydroquinate hydro-lyase, EC 4.2.1.10
   5-Dehydroquinate => H2O + 3-Dehydroshikimate  (cytosol)

5. Shikimate:NADP+ 5-oxidoreductase, EC 1.1.1.25, 1.1.1.282
   NADP + Shikimate <=> NADPH + H+ + 3-Dehydroshikimate  (cytosol)

6. ATP:shikimate 3-phosphotransferase, EC 2.7.1.71
   ATP + Shikimate => ADP + 3-phosphoshikimate  (cytosol)

7. Phosphoenolpyruvate:3-phosphoshikimate, EC 2.5.1.19
   Phosphoenolpyruvate + 3-phosphoshikimate <=> Phosphate + H+ + 5-O--1-Carboxyvinyl-3-phosphoshikimate  (cytosol)

8. 5-O-(1-Carboxyvinyl)-3-phosphoshikimate phosphate-lyase, EC 4.2.3.5
   5-O--1-Carboxyvinyl-3-phosphoshikimate => Phosphate + H+ + Chorismate  (cytosol)

9. Chorismate pyruvatemutase, EC 5.4.99.5
   Chorismate => Prephenate  (cytosol)

10. Prephenate hydro-lyase (decarboxylating), EC 4.2.1.51, 4.2.1.91
   H+ + Prephenate => H2O + CO2 + Phenylpyruvate  (cytosol)

11. Prephenate:NAD+ oxidoreductase(decarboxylating), EC 1.3.1.12, 1.3.1.43, 1.3.1.52
   NAD + Prephenate => NADH + CO2 + p-hydroxyphenylpyruvate  (cytosol)